Glutathione biosynthesis in Endocarpon pusillum

Class: Sulfur metabolism. Proteins placed by automatic annotation (unreviewed entries).

Sub-pathway: glutathione from L-cysteine and L-glutamate
Step 1 of 2: glutamate--cysteine ligase (EC 6.3.2.2). Genes: GCS1 (GJ744_002181, A0A8H7DYY1)
  L-cysteine + L-glutamate + ATP = gamma-L-glutamyl-L-cysteine + ADP + phosphate + H(+) [RHEA:13285]
Step 2 of 2: glutathione synthase (EC 6.3.2.3). Genes: GJ744_000150 (A0A8H7ARY2)
  gamma-L-glutamyl-L-cysteine + glycine + ATP = glutathione + ADP + phosphate + H(+) [RHEA:13557]

Not placed at a step:
Other members. Genes: GJ744_010425 (A0A8H7AG70)
